Taurine and hypotaurine metabolism - Candidatus Caldatribacterium saccharofermentans GBS
KEGG pathway csah00430
Organism: Candidatus Caldatribacterium saccharofermentans GBS (Prokaryotes > Bacteria > Atribacterota > Atribacterales)
Genes are placed on KEGG's reference pathway by orthology. The organism may not use every step.
Only part of this genome's gene assignments is listed here.
Class: Metabolism > Metabolism of other amino acids

## Reactions
* Acetyl-CoA <=> Acetyl phosphate. Acetyl-CoA + Orthophosphate <=> CoA + Acetyl phosphate (R00230, EC 2.3.1.8). Catalysed by putative phosphotransacetylase: pduL (ACPT9Q_06700).
